EMBL GEMs Leptolyngbya valderiana BDU 20041: Aromatic Compounds Degradation, B Ketoadipate pathway
Organism: Leptolyngbya valderiana BDU 20041
5 reactions and 2 genes.
The model file names no subsystems; reactions are grouped by the subsystem or pathway that their identifiers have in BiGG, VMH, KEGG or MetaCyc, so a group may be only a fragment of its pathway.

- 4-Hydroxybenzoate + H+ + NADPH + O2 → H2O + NADP+ + 3,4-Dihydroxybenzoate in the cytosol. 4 hydroxybenzoate NADPHoxygen oxidoreductase  3 hydroxylating (EC 1.14.13.33), no gene assigned.
- O2 + 3,4-Dihydroxybenzoate → 2 H+ + Cis,cis-Butadiene-1,2,4-tricarboxylate in the cytosol. Protocatechuate 3 4 dioxygenase (EC 1.13.11.3), no gene assigned.
- H+ + Cis,cis-Butadiene-1,2,4-tricarboxylate → 4-Carboxymuconolactone in the cytosol. MUCCY kt (EC 5.5.1.2), no gene assigned.
- H+ + 4-Carboxymuconolactone → CO2 + 5-Oxo-4,5-dihydrofuran-2-acetate in the cytosol. 4CMLCL kt (EC 4.1.1.44), encoded by WP_082901198.1.
- H2O + 5-Oxo-4,5-dihydrofuran-2-acetate → H+ + 3-Oxoadipate in the cytosol. 3-oxoadipate enol-lactone hydrolase (EC 3.1.1.24), encoded by WP_063718393.1.